One subsystem of EMBL GEMs Mycobacterium wolinskyi ATCC 700010, a genome-scale metabolic model of Mycobacterium wolinskyi ATCC 700010: 14 reactions and 22 genes.
The model file names no subsystems; reactions are grouped by the subsystem or pathway that their identifiers have in BiGG, VMH, KEGG or MetaCyc, so a group may be only a fragment of its pathway.

1. Aspartate kinase, EC 2.7.2.4
   L-Aspartate + ATP ⇌ 4-Phospho-L-aspartate + ADP  (cytosol)
   Genes: WP_067851769.1

2. Aspartate-semialdehyde dehydrogenase, EC 1.2.1.11
   L-Aspartate 4-semialdehyde + Nicotinamide adenine dinucleotide phosphate + Phosphate ⇌ 4-Phospho-L-aspartate + H+ + Nicotinamide adenine dinucleotide phosphate - reduced  (cytosol)
   Genes: WP_085143077.1

3. L-allo-threonine dehydrogenase, EC 1.1.1.381
   L-Allo-threonine + Nicotinamide adenine dinucleotide phosphate ⇌ L-2-Amino-3-oxobutanoate + H+ + Nicotinamide adenine dinucleotide phosphate - reduced  (cytosol)
   Genes: WP_067848588.1 or WP_085147619.1

4. Homoserine dehydrogenase (NADPH), EC 1.1.1.3
   L-Homoserine + Nicotinamide adenine dinucleotide phosphate ⇌ L-Aspartate 4-semialdehyde + H+ + Nicotinamide adenine dinucleotide phosphate - reduced  (cytosol)
   Genes: WP_067858687.1

5. Dihydrodipicolinate synthase
   L-Aspartate 4-semialdehyde + Pyruvate → 2,3-Dihydrodipicolinate + H+ + 2 H2O  (cytosol)
   Genes: WP_085144040.1 or WP_085144944.1 or WP_085145601.1 or WP_085148249.1

6. Dihydrodipicolinate reductase (NADPH), EC 1.3.1.26
   2,3-Dihydrodipicolinate + H+ + Nicotinamide adenine dinucleotide phosphate - reduced → Nicotinamide adenine dinucleotide phosphate + 2,3,4,5-Tetrahydrodipicolinate  (cytosol)
   Genes: WP_085146280.1 or WP_085148201.1

7. Tetrahydrodipicolinate succinylase, EC 2.3.1.117
   H2O + Succinyl-CoA + 2,3,4,5-Tetrahydrodipicolinate → Coenzyme A + N-Succinyl-2-L-amino-6-oxoheptanedioate  (cytosol)
   Genes: WP_085145819.1

8. Succinyldiaminopimelate transaminase, EC 2.6.1.17
   2-Oxoglutarate + N-Succinyl-LL-2,6-diaminoheptanedioate ⇌ L-Glutamate + N-Succinyl-2-L-amino-6-oxoheptanedioate  (cytosol)
   Genes: WP_085141745.1 or WP_085145208.1 or WP_085145810.1

9. Homoserine kinase, EC 2.7.1.39
   ATP + L-Homoserine → ADP + H+ + O-Phospho-L-homoserine  (cytosol)
   Genes: WP_085145935.1

10. Threonine synthase, EC 4.2.3.1
   H2O + O-Phospho-L-homoserine → Phosphate + L-Threonine  (cytosol)
   Genes: WP_085145934.1

11. Succinyl-diaminopimelate desuccinylase, EC 3.5.1.18
   H2O + N-Succinyl-LL-2,6-diaminoheptanedioate → LL-2,6-Diaminoheptanedioate + Succinate  (cytosol)
   Genes: WP_085145820.1

12. Diaminopimelate epimerase, EC 5.1.1.7
   LL-2,6-Diaminoheptanedioate ⇌ Meso-2,6-Diaminoheptanedioate  (cytosol)
   Genes: WP_085141876.1

13. Diaminopimelate decarboxylase, EC 4.1.1.20
   Meso-2,6-Diaminoheptanedioate + H+ → CO2 + L-Lysine  (cytosol)
   Genes: WP_085145762.1 or WP_085145933.1

14. Lysine decarboxylase, EC 4.1.1.18
   H+ + L-Lysine → 1,5-Diaminopentane + CO2  (cytosol)
   Genes: WP_085146007.1

Genes: WP_085143077.1, WP_067851769.1, WP_067848588.1, WP_085147619.1, WP_085145762.1, WP_085145933.1, WP_085141876.1, WP_085146280.1, WP_085148201.1, WP_085144040.1, WP_085144944.1, WP_085145601.1, WP_085148249.1, WP_067858687.1, WP_085145935.1, WP_085146007.1, WP_085145820.1, WP_085141745.1, WP_085145208.1, WP_085145810.1, WP_085145819.1, WP_085145934.1

Subsystem: Threonine and Lysine Metabolism